Organism: Tilletiaria anomala UBC 951. Proteins placed by automatic annotation (unreviewed entries).

Sub-pathway: L-serine from 3-phospho-D-glycerate
Step 2 of 3: phosphoserine transaminase (EC 2.6.1.52). Genes: K437DRAFT_253899 (A0A066WFX9)
  O-phospho-L-serine + 2-oxoglutarate = 3-phosphooxypyruvate + L-glutamate [RHEA:14329]
  4-(phosphooxy)-L-threonine + 2-oxoglutarate = (R)-3-hydroxy-2-oxo-4-phosphooxybutanoate + L-glutamate [RHEA:16573]

Pathway: L-serine biosynthesis (amino-acid biosynthesis) in Tilletiaria anomala UBC 951.
